Pathway: Chlorocyclohexane and chlorobenzene degradation - Swingsia samuiensis
KEGG pathway ssam00361
Organism: Swingsia samuiensis (Prokaryotes > Bacteria > Alphaproteobacteria > Swingsia)
Genes are placed on KEGG's reference pathway by orthology. The organism may not use every step.
Class: Metabolism > Xenobiotics biodegradation and metabolism

Reactions
2,5-Dichloro-carboxymethylenebut-2-en-4-olide => 2,5-Dichloro-4-oxohex-2-enedioate. 2,5-Dichloro-carboxymethylenebut-2-en-4-olide + H2O <=> 2,5-Dichloro-4-oxohex-2-enedioate (R06835, EC 3.1.1.45). Catalysed by carboxymethylenebutenolidase: E3D00_08435, E3D00_05185.
cis-2-Chloro-4-carboxymethylenebut-2-en-1,4-olide => 2-Chloromaleylacetate. cis-2-Chloro-4-carboxymethylenebut-2-en-1,4-olide + H2O <=> 2-Chloromaleylacetate (R05511, EC 3.1.1.45). Catalysed by carboxymethylenebutenolidase: E3D00_08435, E3D00_05185.
trans-4-Carboxymethylenebut-2-en-4-olide => 2-Maleylacetate. trans-4-Carboxymethylenebut-2-en-4-olide + H2O <=> 2-Maleylacetate (R06838, EC 3.1.1.45). Catalysed by carboxymethylenebutenolidase: E3D00_08435, E3D00_05185.
cis-4-Carboxymethylenebut-2-en-4-olide => 2-Maleylacetate. cis-4-Carboxymethylenebut-2-en-4-olide + H2O <=> 2-Maleylacetate (R03893, EC 3.1.1.45). Catalysed by carboxymethylenebutenolidase: E3D00_08435, E3D00_05185.
Protoanemonin => cis-Acetylacrylate. Protoanemonin + H2O <=> cis-Acetylacrylate (R05510, EC 3.1.1.45). Catalysed by carboxymethylenebutenolidase: E3D00_08435, E3D00_05185.
2,3,5-Trichlorodienelactone => 2,3,5-Trichloromaleylacetate. 2,3,5-Trichlorodienelactone + H2O <=> 2,3,5-Trichloromaleylacetate (R09136, EC 3.1.1.45). Catalysed by carboxymethylenebutenolidase: E3D00_08435, E3D00_05185.
